Glyoxylate cycle in Streptomyces fungicidicus

Class: Carbohydrate metabolism. Proteins placed by automatic annotation (unreviewed entries).

Sub-pathway: (S)-malate from isocitrate
Step 2 of 2: malate synthase (EC 2.3.3.9). Genes: CNQ36_26685 (A0A494UTD6)
  glyoxylate + acetyl-CoA + H2O = (S)-malate + CoA + H(+) [RHEA:18181]
